Organism: Microlunatus flavus. Proteins placed by automatic annotation (unreviewed entries).

Sub-pathway: 5-phospho-alpha-D-ribose 1-diphosphate from D-ribose 5-phosphate (route I)
Step 1 of 1: ribose-phosphate diphosphokinase (EC 2.7.6.1). Genes: prs (SAMN05421756_10760, A0A1H9K448)
  D-ribose 5-phosphate + ATP = 5-phospho-alpha-D-ribose 1-diphosphate + AMP + H(+) [RHEA:15609]

Pathway: 5-phospho-alpha-D-ribose 1-diphosphate biosynthesis (metabolic intermediate biosynthesis) in Microlunatus flavus.
